Clusters of the STRING functional association network
Organism: Kerstersia gyiorum
Each line gives the genes, then the name.

KKO72161.1 (Membrane protein); KKO72162.1 (Flavin reductase); KKO72163.1 (Alanine-phosphoribitol ligase); KKO72164.1 (Short-chain dehydrogenase); KKO72247.1 (Hypothetical protein); KKO72173.1 (Short-chain dehydrogenase); KKO72249.1 (Hypothetical protein); KKO72174.1 (acetyl-CoA acetyltransferase); KKO72250.1 (AMP-binding protein); KKO72175.1 (Phenylpropionate dioxygenase); KKO72251.1 (Oxidoreductase); KKO72176.1 (Cyclase); maiA (Asp/Glu racemase); KKO72179.1 (Gentisate 1,2-dioxygenase); KKO72180.1 (NADPH dehydrogenase); KKO72181.1 (Catalyzes the conversion of salicylyl-CoA to gentisyl-CoA); KKO72182.1 (4-hydroxybenzoyl-CoA thioesterase); KKO72253.1 (MarR family transcriptional regulator); KKO72183.1 (Indolepyruvate oxidoreductase subunit B); KKO72184.1 (Indolepyruvate ferredoxin oxidoreductase); KKO72254.1 (MarR family transcriptional regulator); KKO71521.1 (Phosphosulfolactate synthase); KKO70772.1 (2-aminobenzoate-CoA ligase) -> Mixed, incl. AMP-binding, conserved site, and Dioxygenase activity
KKO72161.1 (Membrane protein); KKO72173.1 (Short-chain dehydrogenase); KKO72249.1 (Hypothetical protein); KKO72174.1 (acetyl-CoA acetyltransferase); KKO72250.1 (AMP-binding protein); KKO72175.1 (Phenylpropionate dioxygenase); KKO72251.1 (Oxidoreductase); KKO72176.1 (Cyclase); KKO72181.1 (Catalyzes the conversion of salicylyl-CoA to gentisyl-CoA); KKO72182.1 (4-hydroxybenzoyl-CoA thioesterase); KKO72253.1 (MarR family transcriptional regulator); KKO72183.1 (Indolepyruvate oxidoreductase subunit B); KKO72184.1 (Indolepyruvate ferredoxin oxidoreductase); KKO72254.1 (MarR family transcriptional regulator); KKO70772.1 (2-aminobenzoate-CoA ligase) -> Mixed, incl. AMP-binding, conserved site, and Tryptophan catabolic process
KKO72161.1 (Membrane protein); KKO72173.1 (Short-chain dehydrogenase); KKO72249.1 (Hypothetical protein); KKO72174.1 (acetyl-CoA acetyltransferase); KKO72250.1 (AMP-binding protein); KKO72175.1 (Phenylpropionate dioxygenase); KKO72251.1 (Oxidoreductase); KKO72176.1 (Cyclase); KKO72183.1 (Indolepyruvate oxidoreductase subunit B); KKO72184.1 (Indolepyruvate ferredoxin oxidoreductase) -> Mixed, incl. Tryptophan catabolic process, and Ring hydroxylating beta subunit
KKO72249.1 (Hypothetical protein); KKO72174.1 (acetyl-CoA acetyltransferase); KKO72250.1 (AMP-binding protein); KKO72175.1 (Phenylpropionate dioxygenase); KKO72251.1 (Oxidoreductase) -> Mixed, incl. Ring hydroxylating beta subunit, and DUF35 OB-fold domain, acyl-CoA-associated
KKO72181.1 (Catalyzes the conversion of salicylyl-CoA to gentisyl-CoA); KKO72182.1 (4-hydroxybenzoyl-CoA thioesterase); KKO72253.1 (MarR family transcriptional regulator); KKO72254.1 (MarR family transcriptional regulator); KKO70772.1 (2-aminobenzoate-CoA ligase) -> Mixed, incl. AMP binding, and NADPH dehydrogenase YqjM-like
KKO72387.1 (Hypothetical protein); KKO72723.1 (DitF protein); KKO72388.1 (MFS transporter); KKO72724.1 (crotonobetainyl-CoA:carnitine CoA-transferase); KKO72389.1 (LysR family transcriptional regulator) -> Mixed, incl. Sterol catabolic process, and Long-chain fatty acid metabolic process
KKO72812.1 (Alcohol dehydrogenase); KKO72908.1 (Aldo/keto reductase); KKO72532.1 (Hypothetical protein); KKO72533.1 (Hypothetical protein); KKO72534.1 (Aldo/keto reductase); AdhP (Alcohol dehydrogenase); KKO72612.1 (Catalyzes the oxidation of acetaldehyde, benzaldehyde, propionaldehyde); KKO71714.1 (Aldo/keto reductase); KKO71527.1 (Hypothetical protein); KKO71528.1 (Catalyzes the formation of S-formylglutathione from S-(hydroxymethyl)g); KKO71405.1 (Oxidoreductase); FghA (S-formylglutathione hydrolase) -> Mixed, incl. Aldo/keto reductase family, and Chloroalkane and chloroalkene degradation
KKO72812.1 (Alcohol dehydrogenase); KKO72908.1 (Aldo/keto reductase); KKO72534.1 (Aldo/keto reductase); KKO71714.1 (Aldo/keto reductase); KKO71405.1 (Oxidoreductase) -> Aldo/keto reductase family
AdhP (Alcohol dehydrogenase); KKO72612.1 (Catalyzes the oxidation of acetaldehyde, benzaldehyde, propionaldehyde); KKO71527.1 (Hypothetical protein); KKO71528.1 (Catalyzes the formation of S-formylglutathione from S-(hydroxymethyl)g); FghA (S-formylglutathione hydrolase) -> Chloroalkane and chloroalkene degradation, and Cellular response to aldehyde
KKO72294.1 (DNA-binding protein); KKO72295.1 (Hypothetical protein); KKO72296.1 (3-oxoacyl-ACP reductase); KKO72298.1 (acyl-CoA synthetase); KKO72299.1 (Hypothetical protein) -> PPC domain, and Gamma carbonic anhydrase-like
Ppk2 (Hypothetical protein); KKO73024.1 (GTP pyrophosphokinase); ppa (Inorganic pyrophosphatase); PhnE (Phosphonate ABC transporter permease); PhnE-2 (Phosphonate ABC transporter permease); PhnD (Phosphonate ABC transporter substrate-binding protein); KKO71926.1 (Hypothetical protein); pstB (Phosphate ABC transporter ATP-binding protein); PstA (Hypothetical protein); PstC (Phosphate ABC transporter permease); PstS (Phosphate ABC transporter substrate-binding protein); ppk (Polyphosphate kinase); Ppx (Exopolyphosphatase); KKO71975.1 (Phosphate permease); KKO71741.1 (C4-dicarboxylate ABC transporter); KKO71871.1 (C4-dicarboxylate ABC transporter substrate-binding protein); gltS (Glutamate permease); PhoU (Transcriptional regulator PhoU) -> Mixed, incl. Phosphate ion transport, and Organic phosphonate transport
Ppk2 (Hypothetical protein); KKO73024.1 (GTP pyrophosphokinase); ppa (Inorganic pyrophosphatase); pstB (Phosphate ABC transporter ATP-binding protein); PstA (Hypothetical protein); PstC (Phosphate ABC transporter permease); PstS (Phosphate ABC transporter substrate-binding protein); ppk (Polyphosphate kinase); Ppx (Exopolyphosphatase); KKO71975.1 (Phosphate permease); PhoU (Transcriptional regulator PhoU) -> Phosphate ion transport, and Polyphosphate kinase activity
pstB (Phosphate ABC transporter ATP-binding protein); PstA (Hypothetical protein); PstC (Phosphate ABC transporter permease); PstS (Phosphate ABC transporter substrate-binding protein); PhoU (Transcriptional regulator PhoU) -> Phosphate transport
rpoD (RNA polymerase sigma factor 70); rpoZ (DNA-directed RNA polymerase subunit omega); rpoC (DNA-directed RNA polymerase subunit beta); rpoB (DNA-directed RNA polymerase subunit beta); rpoA (DNA-directed RNA polymerase subunit alpha) -> RNA polymerase
PhnE (Phosphonate ABC transporter permease); PhnE-2 (Phosphonate ABC transporter permease); PhnD (Phosphonate ABC transporter substrate-binding protein); KKO71741.1 (C4-dicarboxylate ABC transporter); KKO71871.1 (C4-dicarboxylate ABC transporter substrate-binding protein); gltS (Glutamate permease) -> Mixed, incl. Organic phosphonate transport, and Symport
Cls (Cardiolipin synthetase); KKO72954.1 (Peptidase M24); KKO73449.1 (Hypothetical protein); mnmC (Hypothetical protein); KKO73461.1 (Inositol phosphatase); KKO73098.1 (Amidohydrolase); KKO73175.1 (Hypothetical protein); Psd (Phosphatidylserine decarboxylase); KKO73332.1 (Glucose-methanol-choline oxidoreductase); KKO72271.1 (Hypothetical protein); KKO72692.1 (Choline dehydrogenase); KKO72706.1 (Derived by automated computational analysis using gene prediction meth); KKO72492.1 (DNA-binding protein); KKO72511.1 (Hypothetical protein); KKO72667.1 (Rieske (2Fe-2S) protein); KKO72789.1 (Derived by automated computational analysis using gene prediction meth); KKO72673.1 (Derived by automated computational analysis using gene prediction meth); KKO72238.1 (GNAT family acetyltransferase); PssA (CDP-diacylglycerol--serine O-phosphatidyltransferase); KKO72213.1 (Hypothetical protein); PgsA (CDP-diacylglycerol--glycerol-3-phosphate 3-phosphatidyltransferase); KKO71990.1 (Inositol monophosphatase); psd (Phosphatidylserine decarboxylase); KKO71650.1 (Aldehyde dehydrogenase); KKO70865.1 (Hypothetical protein); KKO70729.1 (Hypothetical protein); KKO70809.1 (Metallo-beta-lactamase); KKO70730.1 (Coenzyme F390 synthetase); KKO70828.1 (Cysteine protease); KKO70800.1 (Hypothetical protein); KKO70459.1 (Phosphatidylglycerophosphatase); KKO70377.1 (Alpha/beta hydrolase); dsdA (D-serine dehydratase); KKO70380.1 (DsdX permease); KKO70345.1 (Hypothetical protein); KKO70346.1 (Hypothetical protein) -> Mixed, incl. Glycerophospholipid metabolism, and Inositol monophosphatase-like
Cls (Cardiolipin synthetase); mnmC (Hypothetical protein); KKO73461.1 (Inositol phosphatase); KKO73098.1 (Amidohydrolase); Psd (Phosphatidylserine decarboxylase); KKO73332.1 (Glucose-methanol-choline oxidoreductase); KKO72271.1 (Hypothetical protein); KKO72692.1 (Choline dehydrogenase); KKO72706.1 (Derived by automated computational analysis using gene prediction meth); KKO72667.1 (Rieske (2Fe-2S) protein); KKO72789.1 (Derived by automated computational analysis using gene prediction meth); KKO72673.1 (Derived by automated computational analysis using gene prediction meth); PssA (CDP-diacylglycerol--serine O-phosphatidyltransferase); PgsA (CDP-diacylglycerol--glycerol-3-phosphate 3-phosphatidyltransferase); KKO71990.1 (Inositol monophosphatase); psd (Phosphatidylserine decarboxylase); KKO71650.1 (Aldehyde dehydrogenase); KKO70459.1 (Phosphatidylglycerophosphatase) -> Glycerophospholipid metabolism, and Inositol monophosphatase-like
Cls (Cardiolipin synthetase); Psd (Phosphatidylserine decarboxylase); KKO73332.1 (Glucose-methanol-choline oxidoreductase); KKO72692.1 (Choline dehydrogenase); KKO72706.1 (Derived by automated computational analysis using gene prediction meth); KKO72667.1 (Rieske (2Fe-2S) protein); KKO72789.1 (Derived by automated computational analysis using gene prediction meth); KKO72673.1 (Derived by automated computational analysis using gene prediction meth); PssA (CDP-diacylglycerol--serine O-phosphatidyltransferase); PgsA (CDP-diacylglycerol--glycerol-3-phosphate 3-phosphatidyltransferase); psd (Phosphatidylserine decarboxylase); KKO71650.1 (Aldehyde dehydrogenase); KKO70459.1 (Phosphatidylglycerophosphatase) -> Glycerophospholipid metabolism, and GMC oxidoreductase
Cls (Cardiolipin synthetase); KKO72706.1 (Derived by automated computational analysis using gene prediction meth); KKO72789.1 (Derived by automated computational analysis using gene prediction meth); KKO72673.1 (Derived by automated computational analysis using gene prediction meth); PgsA (CDP-diacylglycerol--glycerol-3-phosphate 3-phosphatidyltransferase); KKO70459.1 (Phosphatidylglycerophosphatase) -> Phosphoesterase, and Phospholipid metabolism
mnmC (Hypothetical protein); KKO73461.1 (Inositol phosphatase); KKO73098.1 (Amidohydrolase); KKO72271.1 (Hypothetical protein); KKO71990.1 (Inositol monophosphatase) -> Inositol monophosphatase-like, and Peptidase dimerisation domain
KKO72954.1 (Peptidase M24); KKO73449.1 (Hypothetical protein); KKO72492.1 (DNA-binding protein); KKO72511.1 (Hypothetical protein); KKO72238.1 (GNAT family acetyltransferase); KKO70865.1 (Hypothetical protein); KKO70729.1 (Hypothetical protein); KKO70809.1 (Metallo-beta-lactamase); KKO70730.1 (Coenzyme F390 synthetase); KKO70828.1 (Cysteine protease); KKO70800.1 (Hypothetical protein); KKO70377.1 (Alpha/beta hydrolase); dsdA (D-serine dehydratase); KKO70380.1 (DsdX permease); KKO70345.1 (Hypothetical protein); KKO70346.1 (Hypothetical protein) -> Mostly uncharacterized, incl. GNAT domain, and Sporulation
KKO72954.1 (Peptidase M24); KKO73449.1 (Hypothetical protein); KKO72492.1 (DNA-binding protein); KKO72511.1 (Hypothetical protein); KKO72238.1 (GNAT family acetyltransferase); KKO70865.1 (Hypothetical protein); KKO70828.1 (Cysteine protease); KKO70800.1 (Hypothetical protein); KKO70345.1 (Hypothetical protein); KKO70346.1 (Hypothetical protein) -> Mixed, incl. Sporulation, and Beta-lactamase
KKO72954.1 (Peptidase M24); KKO73449.1 (Hypothetical protein); KKO72492.1 (DNA-binding protein); KKO70828.1 (Cysteine protease); KKO70800.1 (Hypothetical protein) -> Mixed, incl. Phospholipase D-like domain, and Peptidase M24
KKO72511.1 (Hypothetical protein); KKO72238.1 (GNAT family acetyltransferase); KKO70865.1 (Hypothetical protein); KKO70345.1 (Hypothetical protein); KKO70346.1 (Hypothetical protein) -> Mixed, incl. Sporulation, and Beta-lactamase
KKO70729.1 (Hypothetical protein); KKO70809.1 (Metallo-beta-lactamase); KKO70730.1 (Coenzyme F390 synthetase); KKO70377.1 (Alpha/beta hydrolase); dsdA (D-serine dehydratase); KKO70380.1 (DsdX permease) -> Mixed, incl. Gluconate transporter, and Serine/threonine dehydratase, pyridoxal-phosphate-binding site
cyaY (Frataxin); IscX (Hypothetical protein); Fdx (2Fe-2S ferredoxin); hscB (Co-chaperone HscB); iscA (Forms iron-sulfur clusters of ferredoxin [2FE-2S]); IscU (Scaffolding protein); iscS (Cysteine desulfurase); IscR (DNA-binding protein); KKO72477.1 (Protein tyrosine phosphatase); KKO72478.1 (Hypothetical protein); KKO72479.1 (Hypothetical protein); KKO72597.1 (Hypothetical protein); KKO72239.1 (Hypothetical protein); KKO72126.1 (Hypothetical protein); erpA (Iron--sulfur cluster insertion protein ErpA); KKO71108.1 (Hypothetical protein) -> Mixed, incl. Iron-sulfur cluster assembly, and Blockage of phagosome acidification
cyaY (Frataxin); IscX (Hypothetical protein); Fdx (2Fe-2S ferredoxin); hscB (Co-chaperone HscB); iscA (Forms iron-sulfur clusters of ferredoxin [2FE-2S]); IscU (Scaffolding protein); iscS (Cysteine desulfurase); IscR (DNA-binding protein); KKO72597.1 (Hypothetical protein); erpA (Iron--sulfur cluster insertion protein ErpA); KKO71108.1 (Hypothetical protein) -> Iron-sulfur cluster assembly, and Adrenodoxin
IscX (Hypothetical protein); Fdx (2Fe-2S ferredoxin); hscB (Co-chaperone HscB); iscA (Forms iron-sulfur clusters of ferredoxin [2FE-2S]); IscU (Scaffolding protein); IscR (DNA-binding protein) -> Iron-sulfur cluster assembly, and Adrenodoxin
KKO72477.1 (Protein tyrosine phosphatase); KKO72478.1 (Hypothetical protein); KKO72479.1 (Hypothetical protein); KKO72239.1 (Hypothetical protein); KKO72126.1 (Hypothetical protein) -> Blockage of phagosome acidification, and Proteolysis
KKO72896.1 (Deacetylase); KKO73144.1 (Hypothetical protein); KKO73149.1 (mRNA 3'-end processing factor); KKO73215.1 (Hypothetical protein); KKO73216.1 (Hypothetical protein); KKO73220.1 (Hypothetical protein); KKO73238.1 (Universal stress protein); KKO72303.1 (Membrane protein); KKO72714.1 (Hypothetical protein); KKO72676.1 (methionyl-tRNA formyltransferase); KKO71897.1 (Transcriptional regulatory protein btr); KKO71903.1 (Transcription accessory protein); KKO71779.1 (Methyltransferase); KKO71565.1 (Hypothetical protein); KKO71566.1 (Hypothetical protein); KKO71641.1 (Hypothetical protein); KKO71397.1 (Choloylglycine hydrolase); KKO71259.1 (OmpH); KKO71326.1 (Hypothetical protein); KKO71077.1 (Hypothetical protein); trmL (rRNA methylase); KKO71189.1 (Carbonate dehydratase); KKO71114.1 (GNAT family acetyltraansferase); KKO71208.1 (Acid-resistance protein); KKO70970.1 (Hypothetical protein); KKO70971.1 (Hypothetical protein); KKO70972.1 (Membrane protein); KKO71061.1 (Choloylglycine hydrolase); KKO71030.1 (Hypothetical protein); KKO71031.1 (Hypothetical protein); KKO71032.1 (Hypothetical protein); KKO70843.1 (Hypothetical protein); KKO70844.1 (Hypothetical protein); YhjQ (Hypothetical protein); KKO70921.1 (Cellulose synthase); BcsB (Cation tolerance protein CutA); KKO70922.1 (Hypothetical protein); KKO70847.1 (Hypothetical protein); KKO70848.1 (Hypothetical protein); KKO70936.1 (Lysine methyltransferase); KKO70903.1 (Hypothetical protein); KKO70452.1 (Acetoin utilization protein); KKO70290.1 (DNA topoisomerase III) -> Mostly uncharacterized, incl. Cellulose metabolic process, and Histone modification
KKO72896.1 (Deacetylase); KKO73144.1 (Hypothetical protein); KKO73215.1 (Hypothetical protein); KKO73216.1 (Hypothetical protein); KKO71897.1 (Transcriptional regulatory protein btr); KKO71903.1 (Transcription accessory protein); KKO71565.1 (Hypothetical protein); KKO71566.1 (Hypothetical protein); KKO71641.1 (Hypothetical protein); KKO71077.1 (Hypothetical protein); trmL (rRNA methylase); KKO71114.1 (GNAT family acetyltraansferase); KKO71030.1 (Hypothetical protein); KKO71031.1 (Hypothetical protein); KKO71032.1 (Hypothetical protein); KKO70843.1 (Hypothetical protein); KKO70844.1 (Hypothetical protein); YhjQ (Hypothetical protein); KKO70921.1 (Cellulose synthase); BcsB (Cation tolerance protein CutA); KKO70922.1 (Hypothetical protein); KKO70847.1 (Hypothetical protein); KKO70848.1 (Hypothetical protein); KKO70936.1 (Lysine methyltransferase); KKO70903.1 (Hypothetical protein); KKO70452.1 (Acetoin utilization protein); KKO70290.1 (DNA topoisomerase III) -> Mixed, incl. Cellulose metabolic process, and Histone modification
KKO73144.1 (Hypothetical protein); KKO73215.1 (Hypothetical protein); KKO73216.1 (Hypothetical protein); KKO71030.1 (Hypothetical protein); KKO71031.1 (Hypothetical protein); KKO71032.1 (Hypothetical protein); KKO70843.1 (Hypothetical protein); KKO70844.1 (Hypothetical protein); YhjQ (Hypothetical protein); KKO70921.1 (Cellulose synthase); BcsB (Cation tolerance protein CutA); KKO70922.1 (Hypothetical protein); KKO70847.1 (Hypothetical protein); KKO70848.1 (Hypothetical protein) -> Mixed, incl. Cellulose metabolic process, and Anion-transporting ATPase
KKO70843.1 (Hypothetical protein); KKO70921.1 (Cellulose synthase); BcsB (Cation tolerance protein CutA); KKO70922.1 (Hypothetical protein); KKO70847.1 (Hypothetical protein) -> Cellulose metabolic process
KKO73144.1 (Hypothetical protein); KKO73215.1 (Hypothetical protein); KKO73216.1 (Hypothetical protein); KKO71030.1 (Hypothetical protein); KKO71031.1 (Hypothetical protein); KKO71032.1 (Hypothetical protein) -> Antibiotic catabolic process, and Signal
KKO72896.1 (Deacetylase); KKO71897.1 (Transcriptional regulatory protein btr); KKO71903.1 (Transcription accessory protein); KKO71565.1 (Hypothetical protein); KKO71566.1 (Hypothetical protein); KKO71641.1 (Hypothetical protein); KKO71114.1 (GNAT family acetyltraansferase); KKO70936.1 (Lysine methyltransferase); KKO70903.1 (Hypothetical protein); KKO70452.1 (Acetoin utilization protein); KKO70290.1 (DNA topoisomerase III) -> Mixed, incl. Histone modification, and Crp-type HTH domain
KKO72896.1 (Deacetylase); KKO71114.1 (GNAT family acetyltraansferase); KKO70936.1 (Lysine methyltransferase); KKO70452.1 (Acetoin utilization protein); KKO70290.1 (DNA topoisomerase III) -> Histone modification, and Peptidyl-lysine acetylation
KKO71897.1 (Transcriptional regulatory protein btr); KKO71903.1 (Transcription accessory protein); KKO71565.1 (Hypothetical protein); KKO71566.1 (Hypothetical protein); KKO71641.1 (Hypothetical protein) -> Crp-type HTH domain, and YqgF/RNase H-like domain
RseP (Membrane protein); KKO71262.1 (Hypothetical protein); UppS (UDP diphosphate synthase); frr (Ribosome-recycling factor); pyrH (Uridylate kinase) -> Mixed, incl. PDZ domain 6, and De novo CTP biosynthetic process
KKO73149.1 (mRNA 3'-end processing factor); KKO73220.1 (Hypothetical protein); KKO73238.1 (Universal stress protein); KKO72303.1 (Membrane protein); KKO72714.1 (Hypothetical protein); KKO72676.1 (methionyl-tRNA formyltransferase); KKO71779.1 (Methyltransferase); KKO71397.1 (Choloylglycine hydrolase); KKO71259.1 (OmpH); KKO71326.1 (Hypothetical protein); KKO71189.1 (Carbonate dehydratase); KKO71208.1 (Acid-resistance protein); KKO70970.1 (Hypothetical protein); KKO70971.1 (Hypothetical protein); KKO70972.1 (Membrane protein); KKO71061.1 (Choloylglycine hydrolase) -> Mixed, incl. Universal stress protein A family, and Choloylglycine hydrolase/NAAA C-terminal
KKO73149.1 (mRNA 3'-end processing factor); KKO73220.1 (Hypothetical protein); KKO73238.1 (Universal stress protein); KKO72676.1 (methionyl-tRNA formyltransferase); KKO71779.1 (Methyltransferase); KKO71326.1 (Hypothetical protein); KKO71189.1 (Carbonate dehydratase); KKO71208.1 (Acid-resistance protein) -> Mixed, incl. Universal stress protein A family, and Response to pH
